MapMan bin: Photosynthesis > photophosphorylation > ATP synthase complex > membrane CF0 subcomplex > subunit b_
Species: Gossypium hirsutum
Database: MapMan bin assignment (PLAZA 5.0)
Identifier: 1.1.9.1.3
Parent bin: Photosynthesis > photophosphorylation > ATP synthase complex > membrane CF0 subcomplex

Genes assigned to this bin (2):
- Gohir.A07G028825
- Gohir.D07G032851
